L-methionine biosynthesis via salvage pathway in Tuber melanosporum Mel28

Class: Amino-acid biosynthesis. Proteins placed by automatic annotation (unreviewed entries).

Sub-pathway: L-methionine from S-methyl-5-thio-alpha-D-ribose 1-phosphate
Step 1 of 6: S-methyl-5-thioribose-1-phosphate isomerase (EC 5.3.1.23). Genes: MRI1 (GSTUM_00011972001, D5GPQ2)
  5-(methylsulfanyl)-alpha-D-ribose 1-phosphate = 5-(methylsulfanyl)-D-ribulose 1-phosphate [RHEA:19989]
Step 2 of 6: methylthioribulose 1-phosphate dehydratase (EC 4.2.1.109). Genes: MDE1 (GSTUM_00008825001, D5GJ39)
  5-(methylsulfanyl)-D-ribulose 1-phosphate = 5-methylsulfanyl-2,3-dioxopentyl phosphate + H2O [RHEA:15549]
